Organism: Caloramator proteoclasticus DSM 10124. Proteins placed by automatic annotation (unreviewed entries).

Sub-pathway: prephenate from chorismate
Step 1 of 1: chorismate mutase (EC 5.4.99.5). Genes: SAMN02746091_00348 (A0A1M4TCH7)
  chorismate = prephenate [RHEA:13897]

Pathway: prephenate biosynthesis (metabolic intermediate biosynthesis) in Caloramator proteoclasticus DSM 10124.
